One subsystem of EMBL GEMs Thiobacillus thioparus DSM 505, a genome-scale metabolic model of Thiobacillus thioparus DSM 505: 16 reactions and 28 genes.
The model file names no subsystems; reactions are grouped by the subsystem or pathway that their identifiers have in BiGG, VMH, KEGG or MetaCyc, so a group may be only a fragment of its pathway.

- 2 H+ [cytosol] + 0.5 O2 [cytosol] + Ubiquinol-8 [cytosol] -> H2O [cytosol] + Ubiquinone-8 [cytosol] + 2 H+ [extracellular space]. Cytochrome oxidase bd (ubiquinol-8: 2 protons), encoded by WP_018507715.1 and WP_018507716.1.
- 2 H+ [cytosol] + 0.5 O2 [cytosol] + Ubiquinol-8 [cytosol] -> H2O [cytosol] + Ubiquinone-8 [cytosol] + 2 H+ [periplasm]. Cytochrome oxidase bd (ubiquinol-8: 2 protons) (periplasm), encoded by WP_018507715.1 and WP_018507716.1.
- H+ + NADH + Ubiquinone-8 -> NAD+ + Ubiquinol-8 in the cytosol. NADH dehydrogenase (ubiquinone-8 ), encoded by WP_018506890.1 or WP_018508019.1.
- 2 H+ [cytosol] + Nitrate [cytosol] + Ubiquinol-8 [cytosol] -> H2O [cytosol] + Nitrite [cytosol] + Ubiquinone-8 [cytosol] + 2 H+ [extracellular space]. Nitrate reductase (Ubiquinol-8), encoded by WP_018508020.1 and WP_018508021.1 and WP_018508022.1 and WP_018508023.1.
- 5 H+ + 3 NADH + Nitrite -> 2 H2O + 3 NAD+ + Ammonium in the cytosol. Nitrite Reductase (NADH) (EC 1.7.1.4), encoded by WP_018506962.1 and WP_040723239.1.
- 2 H+ [cytosol] + Nitrate [cytosol] + Ubiquinol-8 [cytosol] -> H2O [cytosol] + Nitrite [cytosol] + Ubiquinone-8 [cytosol] + 2 H+ [periplasm]. Nitrate reductase (Ubiquinol-8) (periplasm), encoded by WP_018508020.1 and WP_018508021.1 and WP_018508022.1 and WP_018508023.1.
- H+ + NADPH + Oxidized thioredoxin -> NADP+ + Reduced thioredoxin in the cytosol. Thioredoxin reductase (NADPH) (EC 1.8.1.9), encoded by WP_018507109.1 or WP_018507384.1 or WP_018508066.1 or WP_018508834.1 or WP_081616763.1 or (WP_018076670.1 and WP_018508834.1) or (WP_018507109.1 and WP_018508834.1).
- 0.5 O2 + 2 Ferrocytochrome c C42H53FeN8O6S2 -> H2O + 2 Ferricytochrome c in the cytosol. CYO1b, encoded by (WP_018508643.1 and WP_018508644.1 and WP_018508645.1 and WP_018508646.1) or (WP_018508895.1 and WP_018508897.1 and WP_018508899.1 and WP_018508900.1).
- 2 H+ [cytosol] + Ubiquinol-8 [cytosol] + 2 Ferricytochrome c [cytosol] -> Ubiquinone-8 [cytosol] + 2 H+ [periplasm] + 2 Ferrocytochrome c C42H53FeN8O6S2 [cytosol]. CYO1 KT, encoded by WP_018506446.1 and WP_018506447.1 and WP_018506448.1.
- 2 H+ [cytosol] + Menaquinol 8 [cytosol] + 0.5 O2 [cytosol] -> H2O [cytosol] + Menaquinone 8 [cytosol] + 2 H+ [periplasm]. Cytochrome oxidase bd (menaquinol-8: 2 protons) (periplasm), encoded by WP_018507715.1 and WP_018507716.1.
- H+ + Menaquinone 8 + NADH -> Menaquinol 8 + NAD+ in the cytosol. NADH dehydrogenase (menaquinone-8 & 0 protons), encoded by WP_018506637.1 or WP_018506890.1.
- 2 H+ [cytosol] + Menaquinol 8 [cytosol] + Nitrate [cytosol] -> H2O [cytosol] + Menaquinone 8 [cytosol] + Nitrite [cytosol] + 2 H+ [extracellular space]. Nitrate reductase (Menaquinol-8), encoded by WP_018508020.1 and WP_018508021.1 and WP_018508022.1 and WP_018508023.1.
- H+ + Menaquinone 8 + NADPH -> Menaquinol 8 + NADP+ in the cytosol. NADPH Quinone Reductase (Menaquinone-8), encoded by WP_018506637.1.
- 2 H+ [cytosol] + Menaquinol 8 [cytosol] + Nitrate [cytosol] -> H2O [cytosol] + Menaquinone 8 [cytosol] + Nitrite [cytosol] + 2 H+ [periplasm]. Nitrate reductase (Menaquinol-8) (periplasm), encoded by WP_018508020.1 and WP_018508021.1 and WP_018508022.1 and WP_018508023.1.
- 2-Demethylmenaquinone 8 + H+ + NADH -> 2-Demethylmenaquinol 8 + NAD+ in the cytosol. NADH dehydrogenase (demethylmenaquinone-8 & 0 protons), encoded by WP_018506890.1.
- 2-Demethylmenaquinol 8 [cytosol] + Tetrathionate [periplasm] -> 2-Demethylmenaquinone 8 [cytosol] + 2 H+ [periplasm] + 2 Thiosulfate [periplasm]. Tetrathionate Dehydrogenase Demethylmenaquinol 8 periplasm, no gene assigned.

Genes: WP_018508643.1, WP_018508644.1, WP_018508645.1, WP_018508646.1, WP_018508895.1, WP_018508897.1, WP_018508899.1, WP_018508900.1, WP_018506446.1, WP_018506447.1, WP_018506448.1, WP_018507715.1, WP_018507716.1, WP_018506637.1, WP_018506890.1, WP_018508019.1, WP_018508020.1, WP_018508021.1, WP_018508022.1, WP_018508023.1, WP_018506962.1, WP_040723239.1, WP_018507109.1, WP_018507384.1, WP_018508066.1, WP_018508834.1, WP_081616763.1, WP_018076670.1

Subsystem: Oxidative Phosphorylation